MapMan bin: Chromatin organisation > DNA methylation > ROS1-mediated DNA demethylation > ROS1-recruitment complex > transposon-derived factor HDP2
Species: Ceratophyllum demersum
Database: MapMan bin assignment (PLAZA 5.0)
Identifier: 12.5.3.2.5
Parent bin: Chromatin organisation > DNA methylation > ROS1-mediated DNA demethylation > ROS1-recruitment complex

Genes assigned to this bin (1):
- CDE02G0425
